Anaplerotic Reactions in Lacunisphaera limnophila IG16b
Subsystem of EMBL GEMs Lacunisphaera limnophila IG16b, a genome-scale metabolic model of Lacunisphaera limnophila IG16b. It holds 5 reactions and 6 genes.
The model file names no subsystems; reactions are grouped by the subsystem or pathway that their identifiers have in BiGG, VMH, KEGG or MetaCyc, so a group may be only a fragment of its pathway.

- L-Malate + NAD+ → CO2 + NADH + Pyruvate in the cytosol. Malic enzyme (NAD) (EC 1.1.1.39), encoded by WP_069960811.1.
- H2O + Diphosphate → H+ + 2 Phosphate in the cytosol. Inorganic diphosphatase (EC 3.6.1.1), encoded by WP_069962752.1 or WP_069963008.1 or WP_069963128.1.
- H2O + Inorganic triphosphate → H+ + Phosphate + Diphosphate in the cytosol. Inorganic triphosphatase (EC 3.6.1.25), encoded by WP_069962752.1 or WP_069963128.1.
- CO2 + H2O + Phosphoenolpyruvate → H+ + Oxaloacetate + Phosphate in the cytosol. Phosphoenolpyruvate carboxylase (EC 4.1.1.31), encoded by WP_083270338.1.
- ATP + Oxaloacetate → ADP + CO2 + Phosphoenolpyruvate in the cytosol. Phosphoenolpyruvate carboxykinase (EC 4.1.1.49), encoded by WP_069961135.1.